# Vesicle trafficking > anterograde trafficking > Coat protein II (COPII) coatomer machinery > coat protein complex

Organism: Oryza sativa Japonica Group
Source: MapMan bin assignment (MapMan store resource 541)

Vesicle trafficking > anterograde trafficking > Coat protein II (COPII) coatomer machinery > coat protein complex > scaffolding component Sec13 (3):
LOC4328228, LOC4334673, LOC4342827

Vesicle trafficking > anterograde trafficking > Coat protein II (COPII) coatomer machinery > coat protein complex > scaffolding component Sec31 (2):
LOC4344154 LOC_Os02g03990

Vesicle trafficking > anterograde trafficking > Coat protein II (COPII) coatomer machinery > coat protein complex > Sec23/24 cargo adaptor subcomplex (7):
- LOC4350403 (protein transport protein SEC23 E)
- LOC4350517 (protein transport protein SEC24 B)
- LOC4352115 (protein transport protein SEC24 B)
- LOC4345819 (protein transport protein SEC23 C)
- LOC4347283 (protein transport protein SEC23 C)
- LOC4334068 (protein transport protein SEC23 G)
- LOC4334998 (protein transport protein SEC24 A)

Identifier: 22.1.1.1
Parent bin: Vesicle trafficking > anterograde trafficking > Coat protein II (COPII) coatomer machinery
Child terms with annotated genes: Vesicle trafficking > anterograde trafficking > Coat protein II (COPII) coatomer machinery > coat protein complex > scaffolding component Sec13 (3); Vesicle trafficking > anterograde trafficking > Coat protein II (COPII) coatomer machinery > coat protein complex > scaffolding component Sec31 (2); Vesicle trafficking > anterograde trafficking > Coat protein II (COPII) coatomer machinery > coat protein complex > Sec23/24 cargo adaptor subcomplex (7)
